# Chromatin organisation > nucleosome remodeling > INO80 chromatin remodeling complex > ATPase component Ino80

Organism: Zea mays
Source: MapMan bin assignment (MapMan store resource 537)

Genes assigned to this bin (2):
- LOC103640309 (chromatin-remodeling ATPase INO80)
- LOC103634945 (chromatin-remodeling ATPase INO80)

Identifier: 12.4.3.1
Parent bin: Chromatin organisation > nucleosome remodeling > INO80 chromatin remodeling complex
